EMBL GEMs Sphingopyxis alaskensis RB2256: Histidine metabolism
Organism: Sphingopyxis alaskensis RB2256
15 reactions and 17 genes.
The model file names no subsystems; reactions are grouped by the subsystem or pathway that their identifiers have in BiGG, VMH, KEGG or MetaCyc, so a group may be only a fragment of its pathway.

- ATP + Alpha-D-Ribose 5-phosphate <-> AMP + H+ + 5-Phospho-alpha-D-ribose 1-diphosphate in the cytosol. Phosphoribosylpyrophosphate synthetase (EC 2.7.6.1), encoded by WP_011542744.1 or WP_011543211.1.
- ATP + 5-Phospho-alpha-D-ribose 1-diphosphate -> Diphosphate + 1-(5-Phosphoribosyl)-ATP in the cytosol. ATP phosphoribosyltransferase (EC 2.4.2.17), encoded by WP_041384030.1.
- H2O + 1-(5-Phosphoribosyl)-ATP -> H+ + Diphosphate + 1-(5-Phosphoribosyl)-AMP in the cytosol. Phosphoribosyl-ATP pyrophosphatase (EC 3.6.1.31), encoded by WP_011541833.1 or WP_011542664.1.
- H2O + 1-(5-Phosphoribosyl)-AMP -> 1-(5-Phosphoribosyl)-5-[(5-phosphoribosylamino)methylideneamino]imidazole-4-carboxamide in the cytosol. Phosphoribosyl-AMP cyclohydrolase (EC 3.5.4.19), encoded by WP_011541833.1.
- 1-(5-Phosphoribosyl)-5-[(5-phosphoribosylamino)methylideneamino]imidazole-4-carboxamide <-> 5-[(5-phospho-1-deoxyribulos-1-ylamino)methylideneamino]-1-(5-phosphoribosyl)imidazole-4-carboxamide in the cytosol. 1-(5-phosphoribosyl)-5-[(5-phosphoribosylamino)methylideneamino)imidazole-4-carboxamide isomerase (EC 5.3.1.16), encoded by WP_011543412.1.
- L-Glutamine + 5-[(5-phospho-1-deoxyribulos-1-ylamino)methylideneamino]-1-(5-phosphoribosyl)imidazole-4-carboxamide -> 5-Amino-1-(5-Phospho-D-ribosyl)imidazole-4-carboxamide + D-erythro-1-(Imidazol-4-yl)glycerol 3-phosphate + L-Glutamate + H+ in the cytosol. Imidazole-glycerol-3-phosphate synthase (EC 4.1.3.-), encoded by WP_011543411.1 or WP_011543413.1 or (WP_011543411.1 and WP_011543413.1).
- D-erythro-1-(Imidazol-4-yl)glycerol 3-phosphate -> H2O + 3-(Imidazol-4-yl)-2-oxopropyl phosphate in the cytosol. Imidazoleglycerol-phosphate dehydratase (EC 4.2.1.19), encoded by WP_011543414.1.
- L-Glutamate + 3-(Imidazol-4-yl)-2-oxopropyl phosphate -> 2-Oxoglutarate + L-Histidinol phosphate in the cytosol. Histidinol-phosphate transaminase (EC 2.6.1.9), encoded by WP_011543156.1.
- H2O + L-Histidinol phosphate -> L-Histidinol + Phosphate in the cytosol. Histidinol-phosphatase (EC 3.1.3.15), encoded by WP_011541609.1 or WP_011543414.1.
- H2O + L-Histidinol + 2 NAD+ -> 3 H+ + L-Histidine + 2 NADH in the cytosol. Histidinol dehydrogenase (EC 1.1.1.23), encoded by WP_011542313.1.
- L-Histidine -> Ammonium + Urocanate in the cytosol. Histidase r (EC 4.3.1.3), encoded by WP_011541982.1.
- H2O + Urocanate -> 4-Imidazolone-5-propanoate in the cytosol. Urocanase (EC 4.2.1.49), encoded by WP_011541984.1.
- H2O + 4-Imidazolone-5-propanoate -> H+ + N-Formimidoyl-L-glutamate in the cytosol. Imidazolonepropionase (EC 3.5.2.7), encoded by WP_011541981.1.
- 2 H+ + H2O + N-Formimidoyl-L-glutamate -> Ammonia + N-Formyl-L-glutamate in the cytosol. FORGLUIH (EC 3.5.3.13), encoded by WP_011541980.1.
- H2O + N-Formyl-L-glutamate -> Formate + L-Glutamate + 2 H+ in the cytosol. N-Formyl-L-glutamate amidohydrolase (EC 3.5.1.68), encoded by WP_011541983.1.

Genes: WP_041384030.1, WP_011541980.1, WP_011541982.1, WP_011542313.1, WP_011541609.1, WP_011543414.1, WP_011543156.1, WP_011543411.1, WP_011543413.1, WP_011541981.1, WP_011541983.1, WP_011541833.1, WP_011542664.1, WP_011543412.1, WP_011542744.1, WP_011543211.1, WP_011541984.1